A KEGG organism pathway
Organism: Niveispirillum cyanobacteriorum (Prokaryotes > Bacteria > Alphaproteobacteria > Niveispirillum)
Derived from the reference map by orthology, which does not show that the pathway is active here.

## Reaction sequence 1
Step 1: L-Glutamate => gamma-L-Glutamyl-L-cysteine. ATP + L-Glutamate + L-Cysteine <=> ADP + Orthophosphate + gamma-L-Glutamyl-L-cysteine (R00894, EC 6.3.2.2). Catalysed by glutamate---cysteine ligase: C0V82_00110.
Step 2: gamma-L-Glutamyl-L-cysteine => Glutathione. ATP + gamma-L-Glutamyl-L-cysteine + Glycine <=> ADP + Orthophosphate + Glutathione (R00497, EC 6.3.2.3). Catalysed by glutathione synthase: C0V82_11980.

## Further reactions
* 5-Oxoproline => L-Glutamate. ATP + 5-Oxoproline + 2 H2O <=> ADP + Orthophosphate + L-Glutamate (R00251, EC 3.5.2.9). Catalysed by 5-oxoprolinase (ATP-hydrolysing): C0V82_07920.
* NADPH + Glutathione disulfide => NADP+ + Glutathione. 2 Glutathione + NADP+ <=> Glutathione disulfide + NADPH + H+ (R00115, EC 1.8.1.7). Catalysed by glutathione reductase (NADPH): gor (C0V82_01825).
* Glutathione => Glutathione disulfide. Hydrogen peroxide + 2 Glutathione <=> Glutathione disulfide + 2 H2O (R00274, EC 1.11.1.9). Catalysed by glutathione peroxidase: C0V82_04505, C0V82_19250.
* Glutathione => Cys-Gly + L-Glutamate. Glutathione + H2O <=> Cys-Gly + L-Glutamate (R00494, EC 3.4.19.13). Catalysed by gamma-glutamyltranspeptidase / glutathione hydrolase: ggt (C0V82_08210), ggt (C0V82_08610), ggt (C0V82_12630).
* Cys-Gly => Glycine + L-Cysteine. Cys-Gly + H2O <=> L-Cysteine + Glycine (R00899, EC 3.4.11.1, 3.4.11.2). Catalysed by leucyl aminopeptidase: C0V82_04340, C0V82_16910; aminopeptidase N: C0V82_16795.
* Glutathione + L-Amino acid => (5-L-Glutamyl)-L-amino acid + Cys-Gly. Glutathione + L-Amino acid <=> Cys-Gly + (5-L-Glutamyl)-L-amino acid (R01262, EC 2.3.2.2). Catalysed by gamma-glutamyltranspeptidase / glutathione hydrolase: ggt.
* RX + Glutathione => R-S-Glutathione. RX + Glutathione <=> Halide + R-S-Glutathione (R03522, EC 2.5.1.18). Catalysed by glutathione S-transferase: C0V82_04955, C0V82_07015, C0V82_07805, C0V82_08965, C0V82_09095, C0V82_10670, C0V82_13545, C0V82_14685, C0V82_16905, C0V82_23740, C0V82_24665.
* R-S-Glutathione => R-S-Cysteinylglycine + L-Glutamate. R-S-Glutathione + H2O <=> R-S-Cysteinylglycine + L-Glutamate (R03916, EC 2.3.2.2). Catalysed by gamma-glutamyltranspeptidase / glutathione hydrolase: ggt.
* R-S-Cysteinylglycine => S-Substituted L-cysteine + Glycine. R-S-Cysteinylglycine + H2O <=> S-Substituted L-cysteine + Glycine (R04951, EC 3.4.11.1, 3.4.11.2). Catalysed by leucyl aminopeptidase: C0V82_04340, C0V82_16910; aminopeptidase N: C0V82_16795.
* Glutathione <=> Cys-Gly + 5-Oxoproline (R11861, EC 4.3.2.7). Catalysed by glutathione-specific gamma-glutamylcyclotransferase: C0V82_11040.
* Glutathione => Glutathione disulfide. 2 Glutathione + ROOH <=> Glutathione disulfide + H2O + ROH (R12578, EC 1.11.1.27). Catalysed by glutaredoxin/glutathione-dependent peroxiredoxin: C0V82_07580.
* NADP+ => NADPH. Isocitrate + NADP+ <=> 2-Oxoglutarate + CO2 + NADPH + H+ (R00267, EC 1.1.1.42). Catalysed by isocitrate dehydrogenase: icd (C0V82_04195), C0V82_05695.
* NADP+ => NADPH. beta-D-Glucose 6-phosphate + NADP+ <=> D-Glucono-1,5-lactone 6-phosphate + NADPH + H+ (R02736, EC 1.1.1.363, 1.1.1.49). Catalysed by glucose-6-phosphate 1-dehydrogenase: zwf (C0V82_08140).
* L-Ornithine => Putrescine. L-Ornithine <=> Putrescine + CO2 (R00670, EC 4.1.1.17). Catalysed by ornithine decarboxylase: C0V82_01355, C0V82_09520, C0V82_14720.

Name of this pathway: Glutathione metabolism - Niveispirillum cyanobacteriorum
KEGG pathway ncb00480
Class: Metabolism > Metabolism of other amino acids

## Modules complete in this genome
* Glutathione biosynthesis, glutamate => glutathione (M00118)
